Pathway: alpha-Linolenic acid metabolism - Trichoplusia ni (cabbage looper)
KEGG pathway tnl00592
Organism: Trichoplusia ni (cabbage looper) (Eukaryotes > Animals > Insects > Lepidoptera)
The steps and any description are KEGG's general ones. This genome's genes are matched to them by orthology.
Class: Metabolism > Lipid metabolism

Reactions
OPC8-CoA => trans-2-Enoyl-OPC8-CoA. OPC8-CoA + FAD <=> trans-2-Enoyl-OPC8-CoA + FADH2 (R07888, EC 1.3.3.6). Catalysed by acyl-CoA oxidase: ACOX1 (113496444), 113496635, 113496636, 113496641, 113496642, 113496643, 113508797, Acox3 (113508821).
OPC6-CoA => trans-2-Enoyl-OPC6-CoA. OPC6-CoA + FAD <=> trans-2-Enoyl-OPC6-CoA + FADH2 (R07892, EC 1.3.3.6). Catalysed by acyl-CoA oxidase: ACOX1, 113496635, 113496636, 113496641, 113496642, 113496643, 113508797, Acox3.
OPC4-CoA => trans-2-Enoyl-OPC4-CoA. OPC4-CoA + FAD <=> trans-2-Enoyl-OPC4-CoA + FADH2 (R07896, EC 1.3.3.6). Catalysed by acyl-CoA oxidase: ACOX1, 113496635, 113496636, 113496641, 113496642, 113496643, 113508797, Acox3.
Phosphatidylcholine => (9Z,12Z,15Z)-Octadecatrienoic acid. Phosphatidylcholine + H2O <=> 1-Acyl-sn-glycero-3-phosphocholine + (9Z,12Z,15Z)-Octadecatrienoic acid (R07859, EC 3.1.1.4). Catalysed by secretory phospholipase A2: 113492354, 113493228, 113493687, 113500412, 113507395, GXIVsPLA2 (113507776); phospholipase B1, membrane-associated: 113501326; calcium-independent phospholipase A2: iPLA2-VIA (113507792).

Compounds on the reference map, across all species
Phosphatidylcholine; (9S,13S,15Z)-12-Oxophyto-10,15-dienoate; (9Z,15Z)-(13S)-12,13-Epoxyoctadeca-9,11,15-trienoic acid; (9S,13S,15Z)-12-Oxo-10,11-dihydrophyto-15-enoate; 13(S)-HPOT; (9Z,12Z,15Z)-Octadecatrienoic acid; (-)-Jasmonic acid; 3-Hexenol; Methyl jasmonate; Stearidonic acid; Traumatic acid; Traumatin; 3-Hexenal; 12-Oxo-9(Z)-dodecenoic acid; 13(S)-HOT; (+)-7-Isojasmonic acid; (+)-7-Isomethyljasmonate; Etherolenic acid; Colnelenic acid; 9(S)-HPOT; 9-Oxononanoic acid; 3,6-Nonadienal; 9,10-EOT; 10-OPDA; 9(S)-HOT; OPC8-CoA; trans-2-Enoyl-OPC8-CoA; 3-Oxo-OPC8-CoA; OPC6-CoA; trans-2-Enoyl-OPC6-CoA; 3-Oxo-OPC6-CoA; OPC4-CoA; trans-2-Enoyl-OPC4-CoA; 3-Oxo-OPC4-CoA; (+)-7-Isojasmonic acid CoA; 2(R)-HPOT; 2(R)-HOT; Heptadecatrienal; Norlinolenic acid; Volicitin; 17-Hydroxylinolenic acid; (3Z)-Hex-3-en-1-yl acetate; 9-Hydroxy-12-oxo-10(E),15(Z)-octadecadienoic acid; 9-Hydroxy-12-oxo-15(Z)-octadecenoic acid
